Pathway: Cholesterol metabolism - Cercocebus atys (sooty mangabey)
KEGG pathway caty04979
Organism: Cercocebus atys (sooty mangabey) (Eukaryotes > Animals > Mammals > Primates)
Projected from a reference pathway through KEGG orthologs, so not all of it need apply to this organism.
Class: Organismal Systems > Digestive system

Interactions and regulation (reference wiring, genes placed by orthology)
- APOC2 activates LPL.
- ABCA1 binds APOA1.
- APOA1 activates LCAT.
- APOC1/105595127 [APOC1] activates LCAT.
- APOH activates LPL.
- ANGPTL8 activates ANGPTL3/ANGPTL4.
- ANGPTL3/ANGPTL4 inhibits LPL.
- APOA1 binds ABCA1.
- APOC1/105595127 [APOC1] inhibits CETP.
- APOB binds SORT1 and LDLR.
- PCSK9 inhibits LDLR by binding.
- LDLRAP1 binds LDLR.
- APOE binds LRP1/LRP2.
- LRPAP1 inhibits LRP1/LRP2.
- MYLIP ubiquitinates LDLR.
- NPC1 binds OSBPL5.
- VDAC1/VDAC2/VDAC3 binds TSPO2/TSPO.
- TSPO2/TSPO binds VDAC1/VDAC2/VDAC3.
- VDAC1/VDAC2/VDAC3 binds STAR.
- SORT1 binds APOB.

Genes
- CYP27A1 (105587055): sterol 26-hydroxylase, mitochondrial [K00488; EC 1.14.15.15]
- CYP7A1 (105600600): cholesterol 7-alpha-monooxygenase [K00489; EC 1.14.14.23]
- SOAT2 (105580285): sterol O-acyltransferase 2 [K00637; EC 2.3.1.26]
- SOAT1 (105580775): sterol O-acyltransferase 1 isoform X1 [K00637; EC 2.3.1.26]
- LCAT (105585326): phosphatidylcholine-sterol acyltransferase [K00650; EC 2.3.1.43]
- LIPA (105587153): lysosomal acid lipase/cholesteryl ester hydrolase isoform X1 [K01052; EC 3.1.1.13]
- LPL (105579258): lipoprotein lipase [K01059; EC 3.1.1.34]
- APOE (105595125): apolipoprotein E [K04524]
- LRP1 (105587268): low-density lipoprotein receptor-related protein 1 (alpha-2-macroglobulin receptor) [K04550]
- ABCA1 (105600323): ATP-binding cassette, subfamily A (ABC1), member 1 [K05641]
- ABCB11 (105579758): bile salt export pump isoform X1 [K05664]
- ABCG5 (105597080): ATP-binding cassette sub-family G member 5 isoform X1 [K05683]
- 105590576: ATP-binding cassette, subfamily G (WHITE), member 8 (sterolin 2) [K05684]
- ABCG8 (105597078): ATP-binding cassette sub-family G member 8 isoform X1 [K05684]
- TSPO2 (105592153): translocator protein [K05770]
- TSPO (105598314): translocator protein [K05770]
- VDAC1 (105599763): LOW QUALITY PROTEIN: voltage-dependent anion-selective channel protein 1 [K05862]
- VAPA (105579328): vesicle-associated membrane protein-associated protein A [K06096]
- LRP2 (105579762): low density lipoprotein-related protein 2 [K06233]
- CD36 (105583209): platelet glycoprotein 4 [K06259]
- APOA1 (105582447): apolipoprotein A-I [K08757]
- APOA2 (105589247): apolipoprotein A-II [K08758]
- APOC3 (105582444): apolipoprotein C-III [K08759]
- APOA4 (105582443): apolipoprotein A-IV [K08760]
- PLTP (105588499): phospholipid transfer protein [K08761]
- ANGPTL4 (105593820): angiopoietin-like 4 [K08767]
- LPA (105581314): apolipoprotein(a) isoform X1 [K09644; EC 3.4.21.-]
- MYLIP (105572569): E3 ubiquitin-protein ligase MYLIP isoform X1 [K10637; EC 2.3.2.27]
- VAPB (105585325): vesicle-associated membrane protein-associated protein B/C isoform X1 [K10707]
- NPC1 (105583913): Niemann-Pick C1 protein [K12385]
- SORT1 (105594332): LOW QUALITY PROTEIN: sortilin [K12388]
- LDLR (105571287): low-density lipoprotein receptor [K12473]
- LDLRAP1 (105594962): low density lipoprotein receptor adapter protein 1 [K12474]
- PCSK9 (105595991): proprotein convertase subtilisin/kexin type 9 isoform X1 [K13050; EC 3.4.21.-]
- NPC2 (105590850): Niemann-Pick C2 protein [K13443]
- SCARB1 (105591023): scavenger receptor class B member 1 isoform X1 [K13885]
- NCEH1 (105586082): neutral cholesterol ester hydrolase 1 isoform X1 [K14349; EC 3.1.1.-]
- APOB (105578652): apolipoprotein B [K14462]
- VDAC2 (105597362): voltage-dependent anion-selective channel protein 2 isoform X1 [K15040]
- VDAC3 (105595755): voltage-dependent anion-selective channel protein 3 isoform X1 [K15041]
- CETP (105588249): cholesteryl ester transfer protein [K16835]
- STAR (105590792): steroidogenic acute regulatory protein, mitochondrial isoform X1 [K16931]
- APOH (105573054): beta-2-glycoprotein 1 [K17305]
- OSBPL5 (105577283): oxysterol-binding protein-related protein 5 [K20464]
- LIPC (105601095): hepatic triacylglycerol lipase isoform X1 [K22283; EC 3.1.1.3]
- LIPG (105592502): endothelial lipase isoform X1 [K22284; EC 3.1.1.3]
- APOC1 (105595126): apolipoprotein C-I [K22286]
- 105595127: apolipoprotein C-I [K22286]
- APOC2 (105595129): apolipoprotein C-II [K22287]
- ANGPTL3 (105595944): angiopoietin-like 3 [K22288]
- ANGPTL8 (105601471): angiopoietin-like 8 [K22289]
- LRPAP1 (105585454): alpha-2-macroglobulin receptor-associated protein [K22290]
